Organism: Stieleria neptunia. Proteins placed by automatic annotation (unreviewed entries).

Sub-pathway: L-homocysteine from S-adenosyl-L-homocysteine
Step 1 of 1: adenosylhomocysteinase (EC 3.13.2.1). Genes: ahcY (Enr13x_32260, A0A518HR92)
  S-adenosyl-L-homocysteine + H2O = L-homocysteine + adenosine [RHEA:21708]

Pathway: L-homocysteine biosynthesis (amino-acid biosynthesis) in Stieleria neptunia.
